# Protein translocation > chloroplast > inner envelope TIC translocation system > AAA-ATPase motor complex

Organism: Utricularia gibba
Source: MapMan bin assignment (PLAZA 5.0)

Protein translocation > chloroplast > inner envelope TIC translocation system > AAA-ATPase motor complex > FtsH12-FtsHi subcomplex (3):
unitig_27.g25343, unitig_748.g7620, unitig_85.g27213

Protein translocation > chloroplast > inner envelope TIC translocation system > AAA-ATPase motor complex > regulatory component YCF2 (6):
- unitig_0.g2040
- unitig_87.g27922
- unitig_91.g26489
- unitig_91.g26515
- unitig_91.g26516
- unitig_91.g26530

Protein translocation > chloroplast > inner envelope TIC translocation system > AAA-ATPase motor complex > malate dehydrogenase component (1):
unitig_578.g16261

Identifier: 23.1.3.4
Parent bin: Protein translocation > chloroplast > inner envelope TIC translocation system
Child terms with annotated genes: Protein translocation > chloroplast > inner envelope TIC translocation system > AAA-ATPase motor complex > FtsH12-FtsHi subcomplex (3); Protein translocation > chloroplast > inner envelope TIC translocation system > AAA-ATPase motor complex > regulatory component YCF2 (6); Protein translocation > chloroplast > inner envelope TIC translocation system > AAA-ATPase motor complex > malate dehydrogenase component (1)
